Glycine and Serine Metabolism in Acholeplasma palmae J233
Subsystem of EMBL GEMs Acholeplasma palmae J233, a genome-scale metabolic model of Acholeplasma palmae J233. It holds 4 reactions and 4 genes.
The model file names no subsystems; reactions are grouped by the subsystem or pathway that their identifiers have in BiGG, VMH, KEGG or MetaCyc, so a group may be only a fragment of its pathway.

- L-Serine + 5,6,7,8-Tetrahydrofolate <-> Glycine + H2O + 5,10-Methylenetetrahydrofolate in the cytosol. Glycine hydroxymethyltransferase, reversible (EC 2.1.2.1), encoded by WP_026658523.1 or WP_030003838.1.
- ATP + (R)-Glycerate -> D-Glycerate 2-phosphate + ADP + H+ in the cytosol. Glycerate kinase (EC 2.7.1.31), encoded by WP_026656060.1.
- L-Serine -> Ammonium + Pyruvate in the cytosol. L-serine deaminase (EC 4.3.1.19), encoded by WP_026657817.1.
- NAD+ + L-Threonine -> L-2-Amino-3-oxobutanoate + H+ + NADH in the cytosol. L-threonine dehydrogenase (EC 1.1.1.103), no gene assigned.